Pathway: Homologous recombination - Petromyzon marinus (sea lamprey)
KEGG pathway pmrn03440
Organism: Petromyzon marinus (sea lamprey) (Eukaryotes > Animals > other Vertebrates > Jawless fishes)
The steps and any description are KEGG's general ones. This genome's genes are matched to them by orthology.
Class: Genetic Information Processing > Replication and repair

Homologous recombination (HR) is essential for the accurate repair of DNA double-strand breaks (DSBs), potentially lethal lesions. HR takes place in the late S-G2 phase of the cell cycle and involves the generation of a single-stranded region of DNA, followed by strand invasion, formation of a Holliday junction, DNA synthesis using the intact strand as a template, branch migration and resolution. It is investigated that RecA/Rad51 family proteins play a central role. The breast cancer susceptibility protein Brca2 and the RecQ helicase BLM (Bloom syndrome mutated) are tumor suppressors that maintain genome integrity, at least in part, through HR.

Interactions and regulation (reference wiring, genes placed by orthology):
- RAD50 binds MRE11.
- RAD50 is linked to NBN (relation type not given).
- BRIP1 binds TOPBP1.

Genes:
- PNPT1 (116947840): polyribonucleotide nucleotidyltransferase 1, mitochondrial [K00962; EC 2.7.7.8]
- 116940158: cyclin-dependent kinase 1-like [K02087; EC 2.7.11.22, 2.7.11.23]
- 116940916: cyclin-dependent kinase 2-like isoform X1 [K02206; EC 2.7.11.22]
- 116947166: cyclin-dependent kinase 2-like [K02206; EC 2.7.11.22]
- MCM5 (116947370): DNA replication licensing factor MCM5 [K02209; EC 5.6.2.3]
- MCM7 (116944371): DNA replication licensing factor MCM7 [K02210; EC 5.6.2.3]
- MCM4 (116937918): DNA replication licensing factor MCM4 [K02212; EC 5.6.2.3]
- CHEK1 (116948227): serine/threonine-protein kinase Chk1 [K02216; EC 2.7.11.1]
- POLD1 (116940001): DNA polymerase delta catalytic subunit [K02327; EC 2.7.7.7]
- POLD2 (116941368): DNA polymerase delta subunit 2 [K02328]
- MCM2 (116952312): DNA replication licensing factor MCM2 [K02540; EC 5.6.2.3]
- MCM3 (116941654): DNA replication licensing factor MCM3 [K02541; EC 5.6.2.3]
- MCM6 (116954714): DNA replication licensing factor MCM6 [K02542; EC 5.6.2.3]
- RAD1 (116954749): cell cycle checkpoint protein RAD1 isoform X1 [K02830; EC 3.1.11.2]
- SSBP1 (116940028): single-strand DNA-binding protein [K03111]
- TOP3B (116950052): DNA topoisomerase 3-beta-1 [K03165; EC 5.6.2.1]
- TOP3A (116951492): DNA topoisomerase 3-alpha isoform X1 [K03165; EC 5.6.2.1]
- POLD3 (116952578): DNA polymerase delta subunit 3 [K03504]
- RAD51 (116943150): DNA repair protein RAD51 homolog 1 [K04482]
- ATM (116953002): serine-protein kinase ATM isoform X1 [K04728; EC 2.7.11.1]
- ATR (116942210): serine/threonine-protein kinase ATR isoform X1 [K06640; EC 2.7.11.1]
- CHEK2 (116942575): serine/threonine-protein kinase Chk2 isoform X1 [K06641; EC 2.7.11.1]
- RAD17 (116951922): cell cycle checkpoint protein [K06662]
- 116950263: replication protein A 70 kDa DNA-binding subunit-like [K07466]
- MLH1 (116943865): DNA mismatch repair protein MLH1 [K08734]
- MSH6 (116943210): DNA mismatch repair protein MSH6 [K08737]
- MUS81 (116947886): crossover junction endonuclease MUS81 [K08991; EC 3.1.22.-]
- 116942432: ubiquitin-conjugating enzyme E2 N-like [K10580; EC 2.3.2.23]
- 116952382: ubiquitin-conjugating enzyme E2 N [K10580; EC 2.3.2.23]
- HERC2 (116943686): E3 ubiquitin-protein ligase HERC2 isoform X1 [K10595; EC 2.3.2.26]
- RNF8 (116947197): E3 ubiquitin-protein ligase RNF8-like [K10667; EC 2.3.2.27]
- BARD1 (116948736): BRCA1-associated RING domain protein 1 isoform X1 [K10683]
- TOPBP1 (116938532): topoisomerase (DNA) II binding protein 1 [K10728]
- RECQL4 (116947193): ATP-dependent DNA helicase Q4 [K10730; EC 5.6.2.4]
- RPA2 (116953025): replication factor A2 [K10739]
- RPA3 (116954751): replication factor A3 [K10740]
- DNA2 (116940356): DNA replication ATP-dependent helicase/nuclease DNA2 [K10742; EC 5.6.2.3, 3.1.-.-]
- EXO1 (116939424): exonuclease 1 [K10746; EC 3.1.-.-]
- LIG1 (116949757): DNA ligase 1 isoform X1 [K10747; EC 6.5.1.1, 6.5.1.6, 6.5.1.7]
- MRE11 (116956293): double-strand break repair protein MRE11 [K10865]
- RAD50 (116942973): DNA repair protein RAD50 [K10866; EC 3.6.-.-]
- NBN (116944061): nibrin [K10867]
- RAD51B (116939449): RAD51-like protein 1 [K10869]
- RAD51C (116958394): RAD51-like protein 2 [K10870]
- RAD51D (116957779): RAD51-like protein 3 [K10871]
- RAD52 (116942485): DNA repair and recombination protein RAD52 [K10873]
- RAD54L (116948833): DNA repair and recombination protein RAD54 and RAD54-like protein [K10875; EC 5.6.2.-]
- RAD54B (116949604): DNA repair and recombination protein RAD54B [K10877; EC 5.6.2.-]
- XRCC3 (116939444): DNA-repair protein XRCC3 [K10880]
- SEM1 (116955706): LOW QUALITY PROTEIN: 26S proteasome complex subunit SEM1 [K10881]
- FANCM (116948372): fanconi anemia group M protein [K10896]
- BLM (116947874): Bloom syndrome protein isoform X1 [K10901; EC 5.6.2.4]
- RECQL5 (116949626): ATP-dependent DNA helicase Q5 [K10902; EC 5.6.2.4]
- HUS1 (116943849): HUS1 checkpoint protein [K10903]
- ATRIP (116951270): ATR interacting protein [K10905]
- RMI1 (116953349): RecQ-mediated genome instability protein 1 [K10990]
- 116937970: cell cycle checkpoint control protein RAD9A-like [K10994; EC 3.1.11.2]
- RTEL1 (116941781): LOW QUALITY PROTEIN: regulator of telomere elongation helicase 1 [K11136; EC 5.6.2.3]
- 116940298: core histone macro-H2A.1-like [K11251]
- 116947679: histone H2A [K11251]
- 116947680: histone H2A-like [K11251]
- MACROH2A1 (116950914): core histone macro-H2A.1 [K11251]
- 116956901: histone H2A.V [K11251]
- 116957093: histone H2AX [K11251]
- PDS5B (116942913): sister chromatid cohesion protein PDS5 [K11267]
- 116948500: sister chromatid cohesion protein PDS5 [K11267]
- 116947673: histone H1.5-like [K11275]
- 116947675: histone H1-like [K11275]
- BRCC3 (116953261): BRCA1/BRCA2-containing complex subunit 3 [K11864; EC 3.4.19.-]
- BABAM2 (116941553): BRCA1-A complex subunit BRE [K12173]
- SLX1B (116945879): structure-specific endonuclease subunit SLX1 [K15078; EC 3.6.1.-]
- PIF1 (116940456): ATP-dependent DNA helicase PIF1 isoform X1 [K15255; EC 5.6.2.3]
- BRIP1 (116950089): Fanconi anemia group J protein [K15362; EC 5.6.2.3]
- RMI2 (116948904): RecQ-mediated genome instability protein 2 [K15365]
- SYCP3 (116944574): synaptonemal complex protein 3 [K19528]
- TP53BP1 (116947185): tumor suppressor p53-binding protein 1 [K20915]
- NSMCE2 (116945115): E3 SUMO-protein ligase NSE2 [K22756; EC 2.3.2.-]
- FIGNL1 (116940788): fidgetin-like protein 1 [K22766; EC 5.6.2.-]
- SMC6 (116946681): structural maintenance of chromosomes protein 6 [K22804]
- NSMCE1 (116946162): non-structural maintenance of chromosomes element 1 homolog [K22817; EC 2.3.2.27]
- 116947554: non-structural maintenance of chromosomes element 3 [K22823]
- 116944707: non-structural maintenance of chromosomes element 4 [K22825]
- ZSWIM7 (116950192): zinc finger SWIM domain-containing protein 7 [K25770]
